A KEGG organism pathway
Organism: Schaalia turicensis (Prokaryotes > Bacteria > Actinomycetota > Schaalia)
Projected from a reference pathway through KEGG orthologs, so not all of it need apply to this organism.

Reactions
  D-Xylulose <=> D-Xylulose 5-phosphate. ATP + D-Xylulose <=> ADP + D-Xylulose 5-phosphate (R01639, EC 2.7.1.17). Catalysed by xylulokinase: G5S47_08350.
  L-Xylulose <=> L-Xylulose 1-phosphate. ATP + L-Xylulose <=> ADP + L-Xylulose 1-phosphate (R01902, EC 2.7.1.5). Catalysed by rhamnulokinase: G5S47_06790.
  D-Xylose <=> D-Xylulose (R01432, EC 5.3.1.5). Catalysed by xylose isomerase: xylA (G5S47_08355).
  D-Ribulose 5-phosphate <=> D-Xylulose 5-phosphate (R01529, EC 5.1.3.1). Catalysed by ribulose-phosphate 3-epimerase: rpe (G5S47_03670).
  D-Arabinose <=> D-Ribulose (R01577, EC 5.3.1.3). Catalysed by L-fucose/D-arabinose isomerase: G5S47_06795.
  D-Ribulose <=> D-Ribulose 5-phosphate. ATP + D-Ribulose <=> ADP + D-Ribulose 5-phosphate (R01526, EC 2.7.1.16). Catalysed by L-ribulokinase: G5S47_08330.
  L-Ribulose <=> L-Ribulose 5-phosphate. ATP + L-Ribulose <=> ADP + L-Ribulose 5-phosphate (R02439, EC 2.7.1.16). Catalysed by L-ribulokinase: G5S47_08330.

This pathway is Pentose and glucuronate interconversions - Schaalia turicensis.
KEGG pathway stuc00040
Class: Metabolism > Carbohydrate metabolism
